Organism: Mus musculus
Source: Rat Genome Database disease ontology annotations
Evidence codes: ISO sequence orthology

Genes annotated directly (2):
- Chmp2b (charged multivesicular body protein 2B): ISO from OMIM; ISO from ClinVar PMID:16041373
- Jagn1 (jagunal vesicle mediated transporter 1): ISO from ClinVar PMID:25741868

Disease: frontotemporal dementia and/or amyotrophic lateral sclerosis 7
A frontotemporal dementia and/or amyotrophic lateral sclerosis that has material basis in heterozygous mutation in CHMP2B on 3p11.2.
Identifier: DOID:0111227
Synonyms: ALS17; ALS17 (FORMERLY); amyotrophic lateral sclerosis 17; AMYOTROPHIC LATERAL SCLEROSIS 17 (FORMERLY); amyotrophic lateral sclerosis type 17; CHMP2B-RELATED
Parent terms: is a Frontotemporal Dementia and/or Amyotrophic Lateral Sclerosis
